Phosphatidylcholine biosynthesis in Clavispora lusitaniae ATCC 42720

Class: Phospholipid metabolism. Proteins placed by automatic annotation (unreviewed entries).

Member: phosphatidyl-N-methylethanolamine N-methyltransferase (EC 2.1.1.71). Genes: CLUG_04200 (C4Y7M2)
  a 1,2-diacyl-sn-glycero-3-phospho-N,N-dimethylethanolamine + S-adenosyl-L-methionine = a 1,2-diacyl-sn-glycero-3-phosphocholine + S-adenosyl-L-homocysteine + H(+) [RHEA:32739]
  a 1,2-diacyl-sn-glycero-3-phospho-N-methylethanolamine + S-adenosyl-L-methionine = a 1,2-diacyl-sn-glycero-3-phospho-N,N-dimethylethanolamine + S-adenosyl-L-homocysteine + H(+) [RHEA:32735]
